Organism: Solanum tuberosum
Source: MapMan bin assignment (Mercator4 v7, UniTato)

S-acylation (24):
Soltu.DM.01G031930, Soltu.DM.01G045750, Soltu.DM.02G005420, Soltu.DM.02G023150, Soltu.DM.02G034450, Soltu.DM.03G020010, Soltu.DM.04G005880, Soltu.DM.04G008270, Soltu.DM.04G024080, Soltu.DM.04G027610, Soltu.DM.04G037870, Soltu.DM.05G000280, Soltu.DM.05G016570, Soltu.DM.05G019260, Soltu.DM.05G026330, Soltu.DM.06G027940, Soltu.DM.07G002820, Soltu.DM.07G017730, Soltu.DM.08G010930, Soltu.DM.10G007250, Soltu.DM.10G023270, Soltu.DM.10G030240, Soltu.DM.10G030250, Soltu.DM.11G015120

Glycophosphatidylinositol (GPI) anchor addition (38):
LOC102602237, Soltu.DM.02G010490, Soltu.DM.11G002390, Soltu.DM.05G021060, Soltu.DM.12G011180, Soltu.DM.02G033840, Soltu.DM.02G005230, Soltu.DM.08G022370, Soltu.DM.01G029790, Soltu.DM.12G008670, Soltu.DM.02G032590, Soltu.DM.01G001560, Soltu.DM.02G023220, Soltu.DM.07G009840, Soltu.DM.12G018350, Soltu.DM.11G009810, Soltu.DM.01G029800, Soltu.DM.01G029810, Soltu.DM.09G017490, Sotub10g021630, Soltu.DM.03G016690, PGSC0003DMG400029826, Soltu.DM.10G003490, Soltu.DM.07G005570, Soltu.DM.04G021310,
Soltu.DM.10G007120, Soltu.DM.08G027070, Soltu.DM.04G011800, Soltu.DM.12G008660, Soltu.DM.01G029850, Soltu.DM.03G016680, Soltu.DM.02G021420, Soltu.DM.08G029780, Soltu.DM.06G012910, Soltu.DM.07G001440, Soltu.DM.08G018850, Soltu.DM.03G031880, Soltu.DM.09G017660

2 (2):
Soltu.DM.03G036630, Soltu.DM.06G022450

Cys-linked prenylation (12):
- Soltu.DM.02G008950
- Soltu.DM.02G032870
- Soltu.DM.04G005230
- Soltu.DM.05G002260
- Soltu.DM.05G010450
- Soltu.DM.05G025050
- Soltu.DM.06G028740
- Soltu.DM.07G013330
- Soltu.DM.09G003480
- Soltu.DM.09G012290
- Soltu.DM.12G005650
- Soltu.DM.12G006560

De-S-acylation (14):
- Soltu.DM.08G022120
- Soltu.DM.05G001560
- Soltu.DM.03G004520
- Soltu.DM.03G025150
- Soltu.DM.07G012270
- Soltu.DM.02G010590
- Soltu.DM.02G026100
- Soltu.DM.08G024270
- Soltu.DM.08G024260
- Soltu.DM.03G004590
- Soltu.DM.02G009060
- Soltu.DM.07G000230
- Soltu.DM.02G030470
- Soltu.DM.01G031060

MapMan bin: Protein modification > lipidation
Identifier: 18.3
Parent bin: Protein modification
Child terms with annotated genes: Protein modification > lipidation > protein S-acylation (24); Protein modification > lipidation > glycophosphatidylinositol (GPI) anchor addition (38); 18 > 3 > 2 (2); Protein modification > lipidation > Cys-linked prenylation (12); Protein modification > lipidation > protein de-S-acylation (14)
